Ether lipid metabolism - Zygosaccharomyces rouxii
KEGG pathway zro00565
Organism: Zygosaccharomyces rouxii (Eukaryotes > Fungi > Ascomycetes > Saccharomycetes)
Genes are placed on KEGG's reference pathway by orthology. The organism may not use every step.
Class: Metabolism > Lipid metabolism

## Reactions
O-1-Alk-1-enyl-2-acyl-sn-glycero-3-phosphoethanolamine => 1-(1-Alkenyl)-sn-glycero-3-phosphoethanolamine. O-1-Alk-1-enyl-2-acyl-sn-glycero-3-phosphoethanolamine + H2O <=> 1-(1-Alkenyl)-sn-glycero-3-phosphoethanolamine + Carboxylate (R07379, EC 3.1.1.4). Catalysed by TAG lipase / steryl ester hydrolase / phospholipase A2 / LPA acyltransferase: ZYRO0G14520g.
O-1-Alk-1-enyl-2-acyl-sn-glycero-3-phosphoethanolamine => 2-Acyl-1-(1-alkenyl)-sn-glycero-3-phosphate. O-1-Alk-1-enyl-2-acyl-sn-glycero-3-phosphoethanolamine + H2O <=> 2-Acyl-1-(1-alkenyl)-sn-glycero-3-phosphate + Ethanolamine (R07385, EC 3.1.4.4). Catalysed by phospholipase D1/2: ZYRO0F13486g.
1-Alkyl-2-acetyl-sn-glycerol => 2-Acetyl-1-alkyl-sn-glycero-3-phosphocholine. CDP-choline + 1-Alkyl-2-acetyl-sn-glycerol <=> CMP + 2-Acetyl-1-alkyl-sn-glycero-3-phosphocholine (R04321, EC 2.7.8.2). Catalysed by diacylglycerol cholinephosphotransferase: ZYRO0G06226g.
2-Acetyl-1-alkyl-sn-glycero-3-phosphocholine => 1-Organyl-2-lyso-sn-glycero-3-phosphocholine. 2-Acetyl-1-alkyl-sn-glycero-3-phosphocholine + H2O <=> 1-Organyl-2-lyso-sn-glycero-3-phosphocholine + Acetate (R04452, EC 3.1.1.47). Catalysed by platelet-activating factor acetylhydrolase IB subunit alpha: ZYRO0F09284g.
1-Organyl-2-lyso-sn-glycero-3-phosphocholine => 2-Acetyl-1-alkyl-sn-glycero-3-phosphocholine. Acetyl-CoA + 1-Organyl-2-lyso-sn-glycero-3-phosphocholine <=> CoA + 2-Acetyl-1-alkyl-sn-glycero-3-phosphocholine (R03437, EC 2.3.1.67). Catalysed by lysophospholipid acyltransferase: ZYRO0D14212g.
1-Radyl-2-acyl-sn-glycero-3-phosphocholine => 1-Organyl-2-lyso-sn-glycero-3-phosphocholine. 1-Radyl-2-acyl-sn-glycero-3-phosphocholine + H2O <=> 1-Organyl-2-lyso-sn-glycero-3-phosphocholine + Carboxylate (R07387, EC 3.1.1.4). Catalysed by TAG lipase / steryl ester hydrolase / phospholipase A2 / LPA acyltransferase: ZYRO0G14520g.
1-Alkyl-2-acylglycerol => 1-Radyl-2-acyl-sn-glycero-3-phosphocholine. 1-Alkyl-2-acylglycerol + CDP-choline <=> 1-Radyl-2-acyl-sn-glycero-3-phosphocholine + CMP (R07389, EC 2.7.8.2). Catalysed by diacylglycerol cholinephosphotransferase: ZYRO0G06226g.
O-Alkylglycerone phosphate => 1-Alkyl-sn-glycero-3-phosphate. 1-Alkyl-sn-glycero-3-phosphate + NADP+ <=> O-Alkylglycerone phosphate + NADPH + H+ (R04360, EC 1.1.1.101). Catalysed by 1-acylglycerone phosphate reductase: ZYRO0A01408g.
